Methane metabolism - Protaetiibacter intestinalis
KEGG pathway lyd00680
Organism: Protaetiibacter intestinalis (Prokaryotes > Bacteria > Actinomycetota > Protaetiibacter)
Projected from a reference pathway through KEGG orthologs, so not all of it need apply to this organism.
Class: Metabolism > Energy metabolism

Serine biosynthesis, glycerate-3P => serine (module M00020, complete in this genome)
(1) 3-Phospho-D-glycerate => 3-Phosphonooxypyruvate. 3-Phospho-D-glycerate + NAD+ <=> 3-Phosphonooxypyruvate + NADH + H+ (R01513, EC 1.1.1.95). Catalysed by D-3-phosphoglycerate dehydrogenase / 2-oxoglutarate reductase: D7I47_01915.
(2) 3-Phosphonooxypyruvate => O-Phospho-L-serine. O-Phospho-L-serine + 2-Oxoglutarate <=> 3-Phosphonooxypyruvate + L-Glutamate (R04173, EC 2.6.1.52). Catalysed by phosphoserine aminotransferase: D7I47_03400.
(3) O-Phospho-L-serine => L-Serine. O-Phospho-L-serine + H2O <=> L-Serine + Orthophosphate (R00582, EC 3.1.3.3). Catalysed by phosphoserine phosphatase: serB (D7I47_12770).

Formaldehyde assimilation, ribulose monophosphate pathway (module M00345, partly present)
(1) D-Ribulose 5-phosphate + Formaldehyde => D-arabino-Hex-3-ulose 6-phosphate. Reaction R05338. No gene is listed for this step.
(2) D-arabino-Hex-3-ulose 6-phosphate => D-Fructose 6-phosphate. Reaction R05339. No gene is listed for this step.
(3) D-Fructose 6-phosphate => D-Fructose 1,6-bisphosphate. ATP + D-Fructose 6-phosphate <=> ADP + D-Fructose 1,6-bisphosphate (R00756, EC 2.7.1.11). Catalysed by ATP-dependent phosphofructokinase / diphosphate-dependent phosphofructokinase: D7I47_05575.
(4) D-Fructose 1,6-bisphosphate <=> D-Glyceraldehyde 3-phosphate. D-Fructose 1,6-bisphosphate <=> Glycerone phosphate + D-Glyceraldehyde 3-phosphate (R01068, EC 4.1.2.13). Catalysed by fructose-bisphosphate aldolase, class II: D7I47_04765, D7I47_09435.

Further reactions
Glycine => L-Serine. 5,10-Methylenetetrahydrofolate + Glycine + H2O <=> Tetrahydrofolate + L-Serine (R00945, EC 2.1.2.1). Catalysed by glycine hydroxymethyltransferase: D7I47_03755.
2-Phospho-D-glycerate <=> Phosphoenolpyruvate. 2-Phospho-D-glycerate <=> Phosphoenolpyruvate + H2O (R00658, EC 4.2.1.11). Catalysed by enolase 1/2/3: D7I47_09230.
Oxaloacetate => (S)-Malate. (S)-Malate + NAD+ <=> Oxaloacetate + NADH + H+ (R00342, EC 1.1.1.37). Catalysed by malate dehydrogenase: D7I47_03850.
Acetate <=> Acetyl phosphate. ATP + Acetate <=> ADP + Acetyl phosphate (R00315, EC 2.7.2.1). Catalysed by acetate kinase: D7I47_01310.
Acetyl phosphate <=> Acetyl-CoA. Acetyl-CoA + Orthophosphate <=> CoA + Acetyl phosphate (R00230, EC 2.3.1.8). Catalysed by phosphate acetyltransferase: D7I47_01305.
Acetate <=> Acetyl-CoA. ATP + Acetate + CoA <=> AMP + Diphosphate + Acetyl-CoA (R00235, EC 6.2.1.1). Catalysed by acetyl-CoA synthetase: acs (D7I47_06470), acs (D7I47_08260).
Coenzyme F420-0 => Coenzyme F420-1. Coenzyme F420-0 + GTP + L-Glutamate <=> Coenzyme F420-1 + GDP + Orthophosphate (R09399, EC 6.3.2.31). Catalysed by coenzyme F420-0:L-glutamate ligase / coenzyme F420-1:gamma-L-glutamate ligase: cofE (D7I47_09965).
Coenzyme F420-1 => Coenzyme F420. Coenzyme F420-1 + GTP + L-Glutamate <=> Coenzyme F420 + GDP + Orthophosphate (R09400, EC 6.3.2.34). Catalysed by coenzyme F420-0:L-glutamate ligase / coenzyme F420-1:gamma-L-glutamate ligase: cofE.
(2R)-3-Sulfolactate => 3-Sulfopyruvate. (2R)-3-Sulfolactate + NAD+ <=> 3-Sulfopyruvate + NADH + H+ (R07136, EC 1.1.1.37). Catalysed by malate dehydrogenase: D7I47_03850.
D-Fructose 1,6-bisphosphate => D-Fructose 6-phosphate. D-Fructose 1,6-bisphosphate + H2O <=> D-Fructose 6-phosphate + Orthophosphate (R00762, EC 3.1.3.11). Catalysed by fructose-1,6-bisphosphatase II: glpX (D7I47_03005).
L-Serine => 5,10-Methylenetetrahydromethanopterin. L-Serine + 5,6,7,8-Tetrahydromethanopterin <=> 5,10-Methylenetetrahydromethanopterin + Glycine + H2O (R09099, EC 2.1.2.1). Catalysed by glycine hydroxymethyltransferase: D7I47_03755.
2-Phospho-D-glycerate <=> 3-Phospho-D-glycerate (R01518, EC 5.4.2.11). Catalysed by 2,3-bisphosphoglycerate-dependent phosphoglycerate mutase: D7I47_03615.

Modules complete in this genome
Serine biosynthesis, glycerate-3P => serine (M00020)
